Nitrogen metabolism - Mustela nigripes (black-footed ferret)
KEGG pathway mnp00910
Organism: Mustela nigripes (black-footed ferret) (Eukaryotes > Animals > Mammals > Carnivora)
The steps and any description are KEGG's general ones. This genome's genes are matched to them by orthology.
Class: Metabolism > Energy metabolism

## Reactions
Ammonia => Carbamoyl phosphate. 2 ATP + Ammonia + CO2 + H2O <=> 2 ADP + Orthophosphate + Carbamoyl phosphate (R00149, EC 6.3.4.16). Catalysed by carbamoyl-phosphate synthase (ammonia): CPS1 (132013515).
Ammonia => L-Glutamine. ATP + L-Glutamate + Ammonia <=> ADP + Orthophosphate + L-Glutamine (R00253, EC 6.3.1.2). Catalysed by glutamine synthetase: 132008423, GLUL (132025439).
L-Glutamate <=> Ammonia. L-Glutamate + NAD+ + H2O <=> 2-Oxoglutarate + Ammonia + NADH + H+ (R00243, EC 1.4.1.3). Catalysed by glutamate dehydrogenase (NAD(P)+): GLUD1 (132016572).
L-Glutamate <=> Ammonia. L-Glutamate + NADP+ + H2O <=> 2-Oxoglutarate + Ammonia + NADPH + H+ (R00248, EC 1.4.1.3). Catalysed by glutamate dehydrogenase (NAD(P)+): GLUD1.
CO2 => HCO3-. HCO3- + H+ <=> CO2 + H2O (R10092, EC 4.2.1.1). Catalysed by carbonic anhydrase: CA12 (131999505), CA6 (132001172), CA14 (132001437), CA5A (132005293), CA7 (132006196), 132006838, 132013180, CA1 (132013181), CA8 (132014037), CA3 (132014130), 132023877, CA9 (132024622); carbonic anhydrase 2: CA2 (132014132); carbonic anhydrase 4: CA4 (132004446).
